7-cyano-7-deazaguanine biosynthesis in Noviluteimonas gilva

Class: Purine metabolism. Proteins placed by automatic annotation (unreviewed entries).

Member: 6-carboxytetrahydropterin synthase (EC 4.1.2.50). Genes: queD (GN331_01250, A0A7C9LZA2)
  7,8-dihydroneopterin 3'-triphosphate + H2O = 6-carboxy-5,6,7,8-tetrahydropterin + triphosphate + acetaldehyde + 2 H(+) [RHEA:27966]
Member: 7-carboxy-7-deazaguanine synthase (EC 4.3.99.3). Genes: queE (GN331_00045, A0A7C9HWK0)
  6-carboxy-5,6,7,8-tetrahydropterin + H(+) = 7-carboxy-7-carbaguanine + NH4(+) [RHEA:27974]
Member: 7-cyano-7-deazaguanine synthase (EC 6.3.4.20). Genes: queC (GN331_00040, A0A7C9HP07)
  7-carboxy-7-carbaguanine + NH4(+) + 2 ATP = 7-cyano-7-carbaguanine + 2 AMP + 2 diphosphate + 2 H(+) [RHEA:27982]
